Gluconeogenesis in Acetobacter tropicalis

Class: Carbohydrate biosynthesis. Proteins placed by automatic annotation (unreviewed entries).

Member: triose-phosphate isomerase (EC 5.3.1.1). Genes: tpiA (AtDm6_3034, A0A095AXC3)
  D-glyceraldehyde 3-phosphate = dihydroxyacetone phosphate [RHEA:18585]
Member: phosphoenolpyruvate carboxykinase (ATP) (EC 4.1.1.49). Genes: pckA (AtDm6_0122, A0A094ZWY5)
  oxaloacetate + ATP = phosphoenolpyruvate + ADP + CO2 [RHEA:18617]
